# Rp1l1
Organism: Mus musculus (translated from human by orthology)
Evidence: text mining, prediction, high-throughput screens or automatic expansion of pathway diagrams; not curated as such by hand
Identifier: Q8CGM2
Protein name: Retinitis pigmentosa 1-like 1 protein

Text-mined or predicted regulation:
- Transcription factors without a cited paper, each regulates transcription of Rp1l1: Ctcf, Egr1, Esr1, Fos, Foxa1, Foxp1, Gata2, Gata3, Sox2, Stat1, Tfap2c, Znf263 [PAZAR, DoRothEA confidence D]; Esr2, Ikzf1, Lyl1, Mafg, Pbx2, Usf2 [ReMap, DoRothEA confidence D]